Organism: Ceratophyllum demersum
Source: MapMan bin assignment (PLAZA 5.0)

Genes assigned to this bin (1):
- CDE08G1389

MapMan bin: Cell cycle organisation > DNA replication > elongation > DNA polymerase epsilon complex > non-catalytic component Dpb4
Identifier: 13.2.3.3.3
Parent bin: Cell cycle organisation > DNA replication > elongation > DNA polymerase epsilon complex
